Biotin metabolism - Citrobacter farmeri
KEGG pathway cfar00780
Organism: Citrobacter farmeri (Prokaryotes > Bacteria > Enterobacteria > Citrobacter)
Genes are placed on KEGG's reference pathway by orthology. The organism may not use every step.
Class: Metabolism > Metabolism of cofactors and vitamins

[Pimeloyl-ACP biosynthesis, BioC-BioH pathway, malonyl-ACP => pimeloyl-ACP (module M00572, complete in this genome)]
1) Malonyl-[acyl-carrier protein] => Malonyl-[acp] methyl ester. S-Adenosyl-L-methionine + Malonyl-[acyl-carrier protein] <=> S-Adenosyl-L-homocysteine + Malonyl-[acp] methyl ester (R09543, EC 2.1.1.197). Catalysed by malonyl-CoA O-methyltransferase: CI104_08280.
2) Malonyl-[acp] methyl ester => 3-Ketoglutaryl-[acp] methyl ester. Malonyl-[acp] methyl ester + Malonyl-[acyl-carrier protein] <=> 3-Ketoglutaryl-[acp] methyl ester + CO2 + Acyl-carrier protein (R10115, EC 2.3.1.179, 2.3.1.41). Catalysed by 3-oxoacyl-[acyl-carrier-protein] synthase I: CI104_01275, CI104_17780; 3-oxoacyl-[acyl-carrier-protein] synthase II: CI104_01260, CI104_10545, CI104_22840.
3) 3-Ketoglutaryl-[acp] methyl ester => 3-Hydroxyglutaryl-[acp] methyl ester. 3-Ketoglutaryl-[acp] methyl ester + NADPH + H+ <=> 3-Hydroxyglutaryl-[acp] methyl ester + NADP+ (R10116, EC 1.1.1.100). Catalysed by 3-oxoacyl-[acyl-carrier protein] reductase: CI104_01265, fabG (CI104_10535), CI104_20765, CI104_22825.
4) 3-Hydroxyglutaryl-[acp] methyl ester => Enoylglutaryl-[acp] methyl ester. 3-Hydroxyglutaryl-[acp] methyl ester <=> Enoylglutaryl-[acp] methyl ester + H2O (R10117, EC 4.2.1.59). Catalysed by 3-hydroxyacyl-[acyl-carrier-protein] dehydratase: fabZ (CI104_05350).
5) Enoylglutaryl-[acp] methyl ester => Glutaryl-[acp] methyl ester. Enoylglutaryl-[acp] methyl ester + NADPH + H+ <=> Glutaryl-[acp] methyl ester + NADP+ (R10118, EC 1.3.1.10). Catalysed by enoyl-[acyl-carrier protein] reductase I: CI104_14025.
6) Glutaryl-[acp] methyl ester => 3-Ketopimeloyl-[acp] methyl ester. Glutaryl-[acp] methyl ester + Malonyl-[acyl-carrier protein] <=> 3-Ketopimeloyl-[acp] methyl ester + CO2 + Acyl-carrier protein (R10119, EC 2.3.1.179, 2.3.1.41). Catalysed by 3-oxoacyl-[acyl-carrier-protein] synthase I: CI104_01275, CI104_17780; 3-oxoacyl-[acyl-carrier-protein] synthase II: CI104_01260, CI104_10545, CI104_22840.
7) 3-Ketopimeloyl-[acp] methyl ester => 3-Hydroxypimeloyl-[acp] methyl ester. 3-Ketopimeloyl-[acp] methyl ester + NADPH + H+ <=> 3-Hydroxypimeloyl-[acp] methyl ester + NADP+ (R10120, EC 1.1.1.100). Catalysed by 3-oxoacyl-[acyl-carrier protein] reductase: CI104_01265, fabG, CI104_20765, CI104_22825.
8) 3-Hydroxypimeloyl-[acp] methyl ester => Enoylpimeloyl-[acp] methyl ester. 3-Hydroxypimeloyl-[acp] methyl ester <=> Enoylpimeloyl-[acp] methyl ester + H2O (R10121, EC 4.2.1.59). Catalysed by 3-hydroxyacyl-[acyl-carrier-protein] dehydratase: fabZ.
9) Enoylpimeloyl-[acp] methyl ester => Pimeloyl-[acyl-carrier protein] methyl ester. Enoylpimeloyl-[acp] methyl ester + NADPH + H+ <=> Pimeloyl-[acyl-carrier protein] methyl ester + NADP+ (R10122, EC 1.3.1.10). Catalysed by enoyl-[acyl-carrier protein] reductase I: CI104_14025.
10) Pimeloyl-[acyl-carrier protein] methyl ester => Pimeloyl-[acyl-carrier protein]. Pimeloyl-[acyl-carrier protein] methyl ester + H2O <=> Pimeloyl-[acyl-carrier protein] + Methanol (R09725, EC 3.1.1.85). Catalysed by pimeloyl-[acyl-carrier protein] methyl ester esterase: bioH (CI104_01680).

[Biotin biosynthesis, pimeloyl-ACP/CoA => biotin (module M00123, complete in this genome)]
1) Pimeloyl-[acyl-carrier protein] => 8-Amino-7-oxononanoate. Pimeloyl-[acyl-carrier protein] + L-Alanine <=> 8-Amino-7-oxononanoate + Acyl-carrier protein + CO2 (R10124, EC 2.3.1.47). Catalysed by 8-amino-7-oxononanoate synthase: bioF (CI104_08275), CI104_09970.
2) New starting compound: Pimeloyl-CoA => 8-Amino-7-oxononanoate. Pimeloyl-CoA + L-Alanine <=> 8-Amino-7-oxononanoate + CoA + CO2 (R03210, EC 2.3.1.47). Catalysed by 8-amino-7-oxononanoate synthase: bioF, CI104_09970.
3) 8-Amino-7-oxononanoate => 7,8-Diaminononanoate. S-Adenosyl-L-methionine + 8-Amino-7-oxononanoate <=> S-Adenosyl-4-methylthio-2-oxobutanoate + 7,8-Diaminononanoate (R03231, EC 2.6.1.62). Catalysed by adenosylmethionine---8-amino-7-oxononanoate aminotransferase: CI104_08265.
4) 7,8-Diaminononanoate => Dethiobiotin. ATP + 7,8-Diaminononanoate + CO2 <=> ADP + Orthophosphate + Dethiobiotin (R03182, EC 6.3.3.3). Catalysed by dethiobiotin synthetase: CI104_08285, CI104_12680.
5) Dethiobiotin => Biotin. Dethiobiotin + Sulfur donor + 2 S-Adenosyl-L-methionine + 2 e- + 2 H+ <=> Biotin + 2 L-Methionine + 2 5'-Deoxyadenosine (R01078, EC 2.8.1.6). Catalysed by biotin synthase: CI104_08270.

[Further reactions]
- 8-Amino-7-(carboxyamino)nonanoate => Dethiobiotin. 8-Amino-7-(carboxyamino)nonanoate + ATP <=> Dethiobiotin + ADP + Orthophosphate (R12934, EC 6.3.3.3). Catalysed by dethiobiotin synthetase: CI104_08285, CI104_12680.
- Biotin => Biotinyl-5'-AMP. ATP + Biotin <=> Diphosphate + Biotinyl-5'-AMP (R01074, EC 6.3.4.15). Catalysed by BirA family transcriptional regulator, biotin operon repressor / biotin---[acetyl-CoA-carboxylase] ligase: CI104_23845.
- Biotinyl-5'-AMP => Holo-[carboxylase]. Biotinyl-5'-AMP + Apo-[carboxylase] <=> AMP + Holo-[carboxylase] (R05145, EC 6.3.4.15). Catalysed by BirA family transcriptional regulator, biotin operon repressor / biotin---[acetyl-CoA-carboxylase] ligase: CI104_23845.
- Biotin sulfoxide => Biotin. Biotin sulfoxide + NADPH + H+ <=> Biotin + NADP+ + H2O (R10127, EC 1.-.-.-). Catalysed by biotin/methionine sulfoxide reductase: CI104_00925.

[Modules complete in this genome]
- Biotin biosynthesis, pimeloyl-ACP/CoA => biotin (M00123)
- Pimeloyl-ACP biosynthesis, BioC-BioH pathway, malonyl-ACP => pimeloyl-ACP (M00572)
